Coenzyme A biosynthesis in Niallia alba

Class: Cofactor biosynthesis. Proteins placed by automatic annotation (unreviewed entries).

Sub-pathway: CoA from (R)-pantothenate
Step 1 of 5: pantothenate kinase (EC 2.7.1.33). Genes: coaX (HHU08_00450, A0A7Y0K5B4)
  (R)-pantothenate + ATP = (R)-4'-phosphopantothenate + ADP + H(+) [RHEA:16373]
Step 3 of 5: phosphopantothenoylcysteine decarboxylase (EC 4.1.1.36); phosphopantothenate--cysteine ligase (CTP) (EC 6.3.2.5). Genes: coaBC (HHU08_09730, A0A7Y0K7S5)
  N-[(R)-4-phosphopantothenoyl]-L-cysteine + H(+) = (R)-4'-phosphopantetheine + CO2 [RHEA:16793]
  (R)-4'-phosphopantothenate + L-cysteine + CTP = N-[(R)-4-phosphopantothenoyl]-L-cysteine + CMP + diphosphate + H(+) [RHEA:19397]
Step 4 of 5: pantetheine-phosphate adenylyltransferase (EC 2.7.7.3). Genes: coaD (HHU08_09440, A0A7Y0K811)
  (R)-4'-phosphopantetheine + ATP + H(+) = 3'-dephospho-CoA + diphosphate [RHEA:19801]
Step 5 of 5: dephospho-CoA kinase (EC 2.7.1.24). Genes: coaE (HHU08_17400, A0A7Y0KBV2)
  3'-dephospho-CoA + ATP = ADP + CoA + H(+) [RHEA:18245]
